UDP-N-acetyl-D-glucosamine biosynthesis II

Organism: Miscanthus sinensis
Source: MsinensisCyc enzyme list, placed on PMN pathways by enzyme name (computationally predicted pathway/genome database)

Identifier: UDPNACETYLGALSYN-PWY
Synonyms: UDP-N-acetylgalactosamine biosynthesis; hexosamine biosynthetic pathway
Pathway class: UDP-N-acetyl-D-glucosamine Biosynthesis
Evidence in the reference record: computational

Summary (from the reference record of this pathway):
General Information: UDP-N-acetyl-α-D-glucosamine (UDP-GlcNAc) plays an important role in protein and lipid glycosylation in eukaryotes. The glycans on cell surface glycoproteins are instrumental for cell-cell or cell-matrix interactions, although their exact function is poorly understood [PMID 8278542]. Asn (N)-linked glycans (N-glycans) are components of most membrane-associated and secreted proteins in eukaryotic cells. N-glycans are assembled by the initial step of the transfer of a synthesized dolichol-linked oligosaccharide precursor en bloc to a nascent polypeptide chain in the endoplasmic reticulum (see dolichyl-diphosphooligosaccharide biosynthesis) [PMID 17138701]. UDP-GlcNAc also involves the generation of glycosylphosphatidylinositol linkers for anchoring a variety of cell surface molecules to the plasma membrane. Glycosylphosphatidylinositol assembly initiates with the transfer of GlcNAc from UDP-GlcNAc to an L-1-phosphatidyl-inositol (see reaction an L-1-phosphatidyl-inositol + UDP-N-acetyl-α-D-glucosamine = a 6-(N-acetyl-α-D-glucosaminyl)-1-phosphatidyl-1D-myo-inositol + UDP + H+) [PMID 15772281], which is catalyzed by O-linked N-acetylglucosamine transferases (OGTs). OGT activity is required during gametogenesis and embryogenesis [PMID 12136030]. Generation of UDP-GlcNAc is possible by both de novo synthesis (this pathway) and salvage pathways, and the respective enzymes have been identified. In Arabidopsis, enzymes have been predicted to catalyze all the steps of this pathway, but their catalytic activities remain to be ascertained.

Reactions in order:
1. D-glucopyranose + ATP => D-glucopyranose 6-phosphate + ADP + H+ (EC 2.7.1.1, 2.7.1.2; GLUCOKIN-RXN)
   enzyme: hexokinase, encoded by Misin16G119000, Misin06G234300, MisinT434100, Misin07G152700, Misin06G252300, Misin05G252300, Misin05G397400, Misin12G154700, Misin05G037300, Misin05G272400, Misin13G073300, Misin17G207100, Misin17G122900, Misin06G027300, Misin17G084100, Misin11G151500, Misin16G207100, Misin16G080200
2. α-D-glucose 6-phosphate <=> β-D-fructofuranose 6-phosphate (EC 5.3.1.9; PGLUCISOM-RXN)
   enzyme: glucose-6-phosphate isomerase, encoded by Misin02G049700, Misin04G212600, Misin03G197800, MisinT358600
3. L-glutamine + β-D-fructofuranose 6-phosphate <=> L-glutamate + D-glucosamine 6-phosphate (EC 2.6.1.16; L-GLN-FRUCT-6-P-AMINOTRANS-RXN)
   no enzyme is linked to this step in the database
4. D-glucosamine 6-phosphate + acetyl-CoA => N-acetyl-D-glucosamine 6-phosphate + H+ + coenzyme A (EC 2.3.1.4; GLUCOSAMINEPNACETYLTRANS-RXN)
   enzyme: glucosamine-6-phosphate acetyltransferase, encoded by Misin08G264500, Misin04G228700, Misin03G186900, Misin07G469400
5. N-acetyl-D-glucosamine 6-phosphate => N-acetyl-α-D-glucosamine 1-phosphate (EC 5.4.2.3; PHOSACETYLGLUCOSAMINEMUT-RXN)
   enzyme: phosphoacetylglucosamine mutase, encoded by Misin05G021400, Misin06G023000
6. UTP + N-acetyl-α-D-glucosamine 1-phosphate + H+ => UDP-N-acetyl-α-D-glucosamine + diphosphate (EC 2.7.7.23; NAG1P-URIDYLTRANS-RXN)
   enzyme: N-acetylglucosamine-1-phosphate uridyltransferase, encoded by MisinT573200, Misin12G207200, Misin13G051000, Misin11G209300, Misin07G137800

Genes (33): Misin16G119000, Misin06G234300, MisinT434100, Misin07G152700, Misin06G252300, Misin05G252300, Misin05G397400, Misin12G154700, Misin05G037300, Misin05G272400, Misin13G073300, Misin17G207100, Misin17G122900, Misin06G027300, Misin17G084100, Misin11G151500, Misin16G207100, Misin16G080200, Misin02G049700, Misin04G212600, Misin03G197800, MisinT358600, Misin08G264500, Misin04G228700, Misin03G186900, Misin07G469400, Misin05G021400, Misin06G023000, MisinT573200, Misin12G207200, Misin13G051000, Misin11G209300, Misin07G137800
